Organism: Anser cygnoides. Proteins placed by automatic annotation (unreviewed entries).

Sub-pathway: phosphatidylethanolamine from CDP-diacylglycerol
Step 2 of 2: phosphatidylserine decarboxylase (EC 4.1.1.65). Genes: PISD (A0A8B9EHA2)
  a 1,2-diacyl-sn-glycero-3-phospho-L-serine + H(+) = a 1,2-diacyl-sn-glycero-3-phosphoethanolamine + CO2 [RHEA:20828]

Not placed at a step:
Other members. Genes: PCYT2 (A0A8B9ED00)

Pathway: phosphatidylethanolamine biosynthesis (phospholipid metabolism) in Anser cygnoides.
